ZDHHC2
Organism: Homo sapiens
Evidence: text mining, prediction, high-throughput screens or automatic expansion of pathway diagrams; not curated as such by hand
Identifier: Q9UIJ5
Protein name: Palmitoyltransferase ZDHHC2

Text-mined or predicted regulation:
1. YBX3 (Y-box-binding protein 3) induces transcription of ZDHHC2 [ExTRI; PMID 10913087]
2. ZBTB32 (Zinc finger and BTB domain-containing protein 32) induces transcription of ZDHHC2 [ExTRI; PMID 20147518]
3. Transcription factors without a cited paper, each regulates transcription of ZDHHC2: CEBPA, CTCF, EGR1, ETS1, FOXA1, SOX2, STAT1, TAL1, TFAP2C [PAZAR, DoRothEA confidence D]; KMT2A, ZNF639 [ReMap, DoRothEA confidence D]